Photosynthesis > photophosphorylation > photosystem II > assembly > chaperone-like assembly factor (SCO2/CYO1)
Secale cereale, MapMan bin assignment (PLAZA 5.0)

Identifier: 1.1.1.3.16
Parent bin: Photosynthesis > photophosphorylation > photosystem II > assembly

Genes assigned to this bin (1):
- GWHGASIY026313
